L-valine biosynthesis in Salinimicrobium catena

Class: Amino-acid biosynthesis. Proteins placed by automatic annotation (unreviewed entries).

Sub-pathway: L-valine from pyruvate
Step 4 of 4: branched-chain-amino-acid transaminase (EC 2.6.1.42). Genes: SAMN04488034_10488 (A0A1H5NFC7)
  L-isoleucine + 2-oxoglutarate = (S)-3-methyl-2-oxopentanoate + L-glutamate [RHEA:24801]
  L-valine + 2-oxoglutarate = 3-methyl-2-oxobutanoate + L-glutamate [RHEA:24813]
  L-leucine + 2-oxoglutarate = 4-methyl-2-oxopentanoate + L-glutamate [RHEA:18321]
